MapMan bin: Cell cycle organisation > mitosis and meiosis > chromosome segregation > microtubule destabilizing motor protein (Kinesin-13)
Species: Beta vulgaris
Database: MapMan bin assignment (PLAZA 5.0)
Identifier: 13.3.2.4
Parent bin: Cell cycle organisation > mitosis and meiosis > chromosome segregation

Genes assigned to this bin (3):
- EL10Ac9g22015
- EL10Ac8g18500
- EL10Ac3g06608
